Cytoskeleton organisation > actin and tubulin folding > CCT chaperonin folding complex
Fragaria vesca, MapMan bin assignment (PLAZA 5.0)

Identifier: 20.3.1
Parent bin: Cytoskeleton organisation > actin and tubulin folding
Child terms with annotated genes: Cytoskeleton organisation > actin and tubulin folding > CCT chaperonin folding complex > subunit alpha (CCT1) (1); Cytoskeleton organisation > actin and tubulin folding > CCT chaperonin folding complex > subunit beta (CCT2) (1); Cytoskeleton organisation > actin and tubulin folding > CCT chaperonin folding complex > subunit gamma (CCT3) (1); Cytoskeleton organisation > actin and tubulin folding > CCT chaperonin folding complex > subunit delta (CCT4) (1); Cytoskeleton organisation > actin and tubulin folding > CCT chaperonin folding complex > subunit epsilon (CCT5) (1); Cytoskeleton organisation > actin and tubulin folding > CCT chaperonin folding complex > subunit zeta (CCT6) (1); Cytoskeleton organisation > actin and tubulin folding > CCT chaperonin folding complex > subunit eta (CCT7) (1); Cytoskeleton organisation > actin and tubulin folding > CCT chaperonin folding complex > subunit theta (CCT8) (1)

Cytoskeleton organisation > actin and tubulin folding > CCT chaperonin folding complex > subunit alpha (CCT1) (1):
- FvH4_5g20270

Cytoskeleton organisation > actin and tubulin folding > CCT chaperonin folding complex > subunit beta (CCT2) (1):
- FvH4_2g37790

Cytoskeleton organisation > actin and tubulin folding > CCT chaperonin folding complex > subunit gamma (CCT3) (1):
- FvH4_3g15890

Cytoskeleton organisation > actin and tubulin folding > CCT chaperonin folding complex > subunit delta (CCT4) (1):
- FvH4_7g06380

Cytoskeleton organisation > actin and tubulin folding > CCT chaperonin folding complex > subunit epsilon (CCT5) (1):
- FvH4_5g28870

Cytoskeleton organisation > actin and tubulin folding > CCT chaperonin folding complex > subunit zeta (CCT6) (1):
FvH4_1g11210

Cytoskeleton organisation > actin and tubulin folding > CCT chaperonin folding complex > subunit eta (CCT7) (1):
FvH4_3g27240

Cytoskeleton organisation > actin and tubulin folding > CCT chaperonin folding complex > subunit theta (CCT8) (1):
- FvH4_6g27660
